Adenosylcobalamin biosynthesis in Pontixanthobacter gangjinensis

Class: Cofactor biosynthesis. Proteins placed by automatic annotation (unreviewed entries).

Sub-pathway: adenosylcobalamin from cob(II)yrinate a,c-diamide
Step 2 of 7: corrinoid adenosyltransferase (EC 2.5.1.17). Genes: GRI36_01145 (A0A6I4SL14)
  2 cob(II)alamin + reduced [electron-transfer flavoprotein] + 2 ATP = 2 adenosylcob(III)alamin + 2 triphosphate + oxidized [electron-transfer flavoprotein] + 3 H(+) [RHEA:28671]
  2 cob(II)yrinate a,c diamide + reduced [electron-transfer flavoprotein] + 2 ATP = 2 adenosylcob(III)yrinate a,c-diamide + 2 triphosphate + oxidized [electron-transfer flavoprotein] + 3 H(+) [RHEA:11528]
